A KEGG organism pathway
Organism: Mycobacterium haemophilum (Prokaryotes > Bacteria > Actinomycetota > Mycobacterium)
Derived from the reference map by orthology, which does not show that the pathway is active here.

Reactions:
* UDP-glucose <=> UDP-glucuronate. UDP-glucose + H2O + 2 NAD+ <=> UDP-glucuronate + 2 NADH + 2 H+ (R00286, EC 1.1.1.22). Catalysed by UDPglucose 6-dehydrogenase: B586_00660.
* D-Xylulose <=> D-Xylulose 5-phosphate. ATP + D-Xylulose <=> ADP + D-Xylulose 5-phosphate (R01639, EC 2.7.1.17). Catalysed by xylulokinase: B586_18580.
* D-Glucose 1-phosphate => UDP-glucose. UTP + D-Glucose 1-phosphate <=> Diphosphate + UDP-glucose (R00289, EC 2.7.7.9). Catalysed by UTP--glucose-1-phosphate uridylyltransferase: B586_06480.
* D-Ribulose 5-phosphate <=> D-Xylulose 5-phosphate (R01529, EC 5.1.3.1). Catalysed by ribulose-phosphate 3-epimerase: B586_13485.
* D-Ribulose 1-phosphate <=> Glycerone phosphate + Glycolaldehyde (R12696, EC 4.1.2.17). Catalysed by L-fuculose-phosphate aldolase: B586_18590.

Compounds on the reference map, across all species:
Pyruvate; 2-Oxoglutarate; UDP-glucose; D-Glucose 1-phosphate; Glycerone phosphate; Glycerol; UDP-glucuronate; D-Xylose; D-Glucuronate; D-Ribulose 5-phosphate; 2-Dehydro-3-deoxy-D-gluconate; D-Arabinose; D-Xylulose 5-phosphate; L-Arabinose; Glycolaldehyde; D-Ribulose; D-Xylulose; L-Xylulose; D-Galacturonate; Xylitol; 2,5-Dioxopentanoate; Pectate; Ribitol; D-Lyxose; D-Xylonate; L-Ribulose; D-Mannonate; L-Arabitol; D-Tagaturonate; 3-Dehydro-L-gulonate; Pectin; CDP-ribitol; L-Gulonate; D-Altronate; D-Fructuronate; D-Ribitol 5-phosphate; L-Ribulose 5-phosphate; L-Lyxose; D-Arabitol; D-Xylonolactone; Digalacturonate; L-Glyceraldehyde; D-Xylono-1,4-lactone; beta-D-Glucuronoside; L-Xylulose 5-phosphate; 2-Dehydro-3-deoxy-D-xylonate; 5-Dehydro-4-deoxy-D-glucuronate; (4S)-4,6-Dihydroxy-2,5-dioxohexanoate; (4R,5S)-4,5,6-Trihydroxy-2,3-dioxohexanoate; D-Glucuronate 1-phosphate; L-Xylonate; L-Lyxonate; 4-(4-Deoxy-alpha-D-gluc-4-enuronosyl)-D-galacturonate; L-Xylulose 1-phosphate; 3-Dehydro-L-gulonate 6-phosphate; L-Galactonate; 2-Dehydro-3-deoxy-L-galactonate; D-Ribulose 1-phosphate; 4-Deoxy-L-threo-hex-4-enopyranuronate

Name of this pathway: Pentose and glucuronate interconversions - Mycobacterium haemophilum
KEGG pathway mhad00040
Class: Metabolism > Carbohydrate metabolism

Related pathways:
* Glycolysis / Gluconeogenesis; Citrate cycle (TCA cycle); Pentose phosphate pathway; Galactose metabolism; Ascorbate and aldarate metabolism; Starch and sucrose metabolism; Amino sugar and nucleotide sugar metabolism; Glycerolipid metabolism; Inositol phosphate metabolism; Riboflavin metabolism
